A KEGG organism pathway
Organism: Solea senegalensis (Senegalese sole) (Eukaryotes > Animals > Fishes > other Teleostei)
Genes are placed on KEGG's reference pathway by orthology. The organism may not use every step.

Reactions:
- L-Tyrosine => L-Tyrosyl-tRNA(Tyr). ATP + L-Tyrosine + tRNA(Tyr) <=> AMP + Diphosphate + L-Tyrosyl-tRNA(Tyr) (R02918, EC 6.1.1.1). Catalysed by tyrosyl-tRNA synthetase: yars2 (122776037), yars1 (122786358).
- L-Alanine => L-Alanyl-tRNA. ATP + L-Alanine + tRNA(Ala) <=> AMP + Diphosphate + L-Alanyl-tRNA (R03038, EC 6.1.1.7). Catalysed by alanyl-tRNA synthetase: 122762071.
- L-Arginine => L-Arginyl-tRNA(Arg). ATP + L-Arginine + tRNA(Arg) <=> AMP + Diphosphate + L-Arginyl-tRNA(Arg) (R03646, EC 6.1.1.19). Catalysed by arginyl-tRNA synthetase: rars1 (122780054), rars2 (122784069).
- L-Asparagine => L-Asparaginyl-tRNA(Asn). ATP + L-Asparagine + tRNA(Asn) <=> AMP + Diphosphate + L-Asparaginyl-tRNA(Asn) (R03648, EC 6.1.1.22). Catalysed by asparaginyl-tRNA synthetase: nars1 (122758044), nars2 (122773232).
- L-Asparaginyl-tRNA(Asn) => L-Aspartyl-tRNA(Asn). L-Asparaginyl-tRNA(Asn) + L-Glutamate + Orthophosphate + ADP <=> L-Aspartyl-tRNA(Asn) + L-Glutamine + ATP + H2O (R04212, EC 6.3.5.6). Catalysed by aspartyl-tRNA(Asn)/glutamyl-tRNA(Gln) amidotransferase subunit A: qrsl1 (122782519); aspartyl-tRNA(Asn)/glutamyl-tRNA(Gln) amidotransferase subunit B: gatb (122770516); aspartyl-tRNA(Asn)/glutamyl-tRNA(Gln) amidotransferase subunit C: gatc (122769616).
- L-Cysteine => L-Cysteinyl-tRNA(Cys). ATP + L-Cysteine + tRNA(Cys) <=> AMP + Diphosphate + L-Cysteinyl-tRNA(Cys) (R03650, EC 6.1.1.16). Catalysed by cysteinyl-tRNA synthetase: cars2 (122758853), cars1 (122772548).
- L-Glutamine => Glutaminyl-tRNA. ATP + L-Glutamine + tRNA(Gln) <=> AMP + Diphosphate + Glutaminyl-tRNA (R03652, EC 6.1.1.18). Catalysed by glutaminyl-tRNA synthetase: qars1 (122777612).
- Glutaminyl-tRNA => L-Glutamyl-tRNA(Gln). Glutaminyl-tRNA + L-Glutamate + Orthophosphate + ADP <=> L-Glutamyl-tRNA(Gln) + L-Glutamine + ATP + H2O (R03905, EC 6.3.5.7). Catalysed by aspartyl-tRNA(Asn)/glutamyl-tRNA(Gln) amidotransferase subunit A: qrsl1; aspartyl-tRNA(Asn)/glutamyl-tRNA(Gln) amidotransferase subunit B: gatb; aspartyl-tRNA(Asn)/glutamyl-tRNA(Gln) amidotransferase subunit C: gatc.
- Glycine => Glycyl-tRNA(Gly). ATP + Glycine + tRNA(Gly) <=> AMP + Diphosphate + Glycyl-tRNA(Gly) (R03654, EC 6.1.1.14). Catalysed by glycyl-tRNA synthetase: 122771706.
- L-Histidine => L-Histidyl-tRNA(His). ATP + L-Histidine + tRNA(His) <=> AMP + Diphosphate + L-Histidyl-tRNA(His) (R03655, EC 6.1.1.21). Catalysed by histidyl-tRNA synthetase: hars (122760097).
- L-Isoleucine => L-Isoleucyl-tRNA(Ile). ATP + L-Isoleucine + tRNA(Ile) <=> AMP + Diphosphate + L-Isoleucyl-tRNA(Ile) (R03656, EC 6.1.1.5). Catalysed by isoleucyl-tRNA synthetase: iars1 (122768130), iars2 (122782447).
- L-Leucine => L-Leucyl-tRNA. ATP + L-Leucine + tRNA(Leu) <=> AMP + Diphosphate + L-Leucyl-tRNA (R03657, EC 6.1.1.4). Catalysed by leucyl-tRNA synthetase: lars2 (122775098), lars1b (122779278).
- L-Lysine => L-Lysyl-tRNA. ATP + L-Lysine + tRNA(Lys) <=> AMP + Diphosphate + L-Lysyl-tRNA (R03658, EC 6.1.1.6). Catalysed by lysyl-tRNA synthetase, class II: kars1 (122772088).
- L-Methionine => L-Methionyl-tRNA. ATP + L-Methionine + tRNA(Met) <=> AMP + Diphosphate + L-Methionyl-tRNA (R03659, EC 6.1.1.10). Catalysed by methionyl-tRNA synthetase: mars1 (122775725), mars2 (122778609).
- L-Methionyl-tRNA + 10-Formyltetrahydrofolate <=> Tetrahydrofolate + N-Formylmethionyl-tRNA (R03940, EC 2.1.2.9). Catalysed by methionyl-tRNA formyltransferase: mtfmt (122764451).
- L-Phenylalanine => L-Phenylalanyl-tRNA(Phe). ATP + L-Phenylalanine + tRNA(Phe) <=> AMP + Diphosphate + L-Phenylalanyl-tRNA(Phe) (R03660, EC 6.1.1.20). Catalysed by phenylalanyl-tRNA synthetase alpha chain: fars2 (122770755), farsa (122785896); phenylalanyl-tRNA synthetase beta chain: farsb (122773258).
- L-Proline => L-Prolyl-tRNA(Pro). ATP + L-Proline + tRNA(Pro) <=> AMP + Diphosphate + L-Prolyl-tRNA(Pro) (R03661, EC 6.1.1.15). Catalysed by prolyl-tRNA synthetase: pars2 (122780376); bifunctional glutamyl/prolyl-tRNA synthetase: eprs1 (122771935).
- L-Serine => L-Seryl-tRNA(Ser). ATP + L-Serine + tRNA(Ser) <=> AMP + Diphosphate + L-Seryl-tRNA(Ser) (R03662, EC 6.1.1.11). Catalysed by seryl-tRNA synthetase: sars2 (122773279), sars1 (122777557).
- L-Threonine => L-Threonyl-tRNA(Thr). ATP + L-Threonine + tRNA(Thr) <=> AMP + Diphosphate + L-Threonyl-tRNA(Thr) (R03663, EC 6.1.1.3). Catalysed by threonyl-tRNA synthetase: tars1 (122769755), tars3 (122772373), tars2 (122775210).
- L-Tryptophan => L-Tryptophanyl-tRNA(Trp). ATP + L-Tryptophan + tRNA(Trp) <=> AMP + Diphosphate + L-Tryptophanyl-tRNA(Trp) (R03664, EC 6.1.1.2). Catalysed by tryptophanyl-tRNA synthetase: wars2 (122765365), wars1 (122782599).
- L-Valine => L-Valyl-tRNA(Val). ATP + L-Valine + tRNA(Val) <=> AMP + Diphosphate + L-Valyl-tRNA(Val) (R03665, EC 6.1.1.9). Catalysed by valyl-tRNA synthetase: vars1 (122774349), vars2 (122786261).
- L-Aspartate => L-Aspartyl-tRNA(Asp). tRNA(Asp) + L-Aspartate + ATP <=> L-Aspartyl-tRNA(Asp) + Diphosphate + AMP (R05577, EC 6.1.1.12). Catalysed by aspartyl-tRNA synthetase: dars2 (122777998); aspartyl-tRNA synthetase: 122762825.
- L-Glutamate => L-Glutamyl-tRNA(Glu). tRNA(Glu) + L-Glutamate + ATP <=> L-Glutamyl-tRNA(Glu) + Diphosphate + AMP (R05578, EC 6.1.1.17). Catalysed by glutamyl-tRNA synthetase: ears2 (122771670); bifunctional glutamyl/prolyl-tRNA synthetase: eprs1.
- L-Serine => L-Seryl-tRNA(Sec). ATP + L-Serine + tRNA(Sec) <=> AMP + Diphosphate + L-Seryl-tRNA(Sec) (R08218, EC 6.1.1.11). Catalysed by seryl-tRNA synthetase: sars2, sars1.
- L-Seryl-tRNA(Sec) => O-Phosphoseryl-tRNA(Sec). L-Seryl-tRNA(Sec) + ATP <=> O-Phosphoseryl-tRNA(Sec) + ADP (R08223, EC 2.7.1.164). Catalysed by O-phosphoseryl-tRNA(Sec) kinase: 122759128.
- O-Phosphoseryl-tRNA(Sec) => L-Selenocysteinyl-tRNA(Sec). O-Phosphoseryl-tRNA(Sec) + Selenophosphoric acid + H2O <=> L-Selenocysteinyl-tRNA(Sec) + 2 Orthophosphate (R08224, EC 2.9.1.2). Catalysed by O-phospho-L-seryl-tRNASec:L-selenocysteinyl-tRNA synthase: sepsecs (122766677).

The pathway described above: Aminoacyl-tRNA biosynthesis - Solea senegalensis (Senegalese sole)
KEGG pathway ssen00970
Class: Genetic Information Processing > Translation
